Purine metabolism - Staphylococcus lloydii
KEGG pathway sllo00230
Organism: Staphylococcus lloydii (Prokaryotes > Bacteria > Bacilli > Staphylococcus)
Genes are placed on KEGG's reference pathway by orthology. The organism may not use every step.
Class: Metabolism > Nucleotide metabolism

## De novo purine biosynthesis, PRPP + glutamine => IMP (module M00048, complete in this genome)
1. 5-Phospho-alpha-D-ribose 1-diphosphate + L-Glutamine => 5-Phosphoribosylamine. 5-Phosphoribosylamine + Diphosphate + L-Glutamate <=> L-Glutamine + 5-Phospho-alpha-D-ribose 1-diphosphate + H2O (R01072, EC 2.4.2.14). Catalysed by amidophosphoribosyltransferase: ISP08_08655.
2. 5-Phosphoribosylamine => 5'-Phosphoribosylglycinamide. ATP + 5-Phosphoribosylamine + Glycine <=> ADP + Orthophosphate + 5'-Phosphoribosylglycinamide (R04144, EC 6.3.4.13). Catalysed by phosphoribosylamine---glycine ligase: ISP08_08635.
3. 5'-Phosphoribosylglycinamide => 5'-Phosphoribosyl-N-formylglycinamide. 10-Formyltetrahydrofolate + 5'-Phosphoribosylglycinamide <=> Tetrahydrofolate + 5'-Phosphoribosyl-N-formylglycinamide (R04325, EC 2.1.2.2). Catalysed by phosphoribosylglycinamide formyltransferase 1: purN (ISP08_08645).
4. 5'-Phosphoribosyl-N-formylglycinamide => 2-(Formamido)-N1-(5'-phosphoribosyl)acetamidine. ATP + 5'-Phosphoribosyl-N-formylglycinamide + L-Glutamine + H2O <=> ADP + Orthophosphate + 2-(Formamido)-N1-(5'-phosphoribosyl)acetamidine + L-Glutamate (R04463, EC 6.3.5.3). Catalysed by phosphoribosylformylglycinamidine synthase subunit PurS: purS (ISP08_08670); phosphoribosylformylglycinamidine synthase subunit PurQ / glutaminase: purQ (ISP08_08665); phosphoribosylformylglycinamidine synthase subunit PurL: purL (ISP08_08660).
5. 2-(Formamido)-N1-(5'-phosphoribosyl)acetamidine => Aminoimidazole ribotide. ATP + 2-(Formamido)-N1-(5'-phosphoribosyl)acetamidine <=> ADP + Orthophosphate + Aminoimidazole ribotide (R04208, EC 6.3.3.1). Catalysed by phosphoribosylformylglycinamidine cyclo-ligase: ISP08_08650.
6. Aminoimidazole ribotide => 5-Carboxyamino-1-(5-phospho-D-ribosyl)imidazole. ATP + Aminoimidazole ribotide + HCO3- <=> ADP + Orthophosphate + 5-Carboxyamino-1-(5-phospho-D-ribosyl)imidazole (R07404, EC 6.3.4.18). Catalysed by 5-(carboxyamino)imidazole ribonucleotide synthase: purK (ISP08_08680).
7. 5-Carboxyamino-1-(5-phospho-D-ribosyl)imidazole <=> 1-(5-Phospho-D-ribosyl)-5-amino-4-imidazolecarboxylate (R07405, EC 5.4.99.18). Catalysed by 5-(carboxyamino)imidazole ribonucleotide mutase: purE (ISP08_08685).
8. 1-(5-Phospho-D-ribosyl)-5-amino-4-imidazolecarboxylate <=> 1-(5'-Phosphoribosyl)-5-amino-4-(N-succinocarboxamide)-imidazole. ATP + 1-(5-Phospho-D-ribosyl)-5-amino-4-imidazolecarboxylate + L-Aspartate <=> ADP + Orthophosphate + 1-(5'-Phosphoribosyl)-5-amino-4-(N-succinocarboxamide)-imidazole (R04591, EC 6.3.2.6). Catalysed by phosphoribosylaminoimidazole-succinocarboxamide synthase: ISP08_08675.
9. 1-(5'-Phosphoribosyl)-5-amino-4-(N-succinocarboxamide)-imidazole <=> 1-(5'-Phosphoribosyl)-5-amino-4-imidazolecarboxamide. 1-(5'-Phosphoribosyl)-5-amino-4-(N-succinocarboxamide)-imidazole <=> Fumarate + 1-(5'-Phosphoribosyl)-5-amino-4-imidazolecarboxamide (R04559, EC 4.3.2.2). Catalysed by adenylosuccinate lyase: purB (ISP08_04610).
10. 1-(5'-Phosphoribosyl)-5-amino-4-imidazolecarboxamide => 1-(5'-Phosphoribosyl)-5-formamido-4-imidazolecarboxamide. 10-Formyltetrahydrofolate + 1-(5'-Phosphoribosyl)-5-amino-4-imidazolecarboxamide <=> Tetrahydrofolate + 1-(5'-Phosphoribosyl)-5-formamido-4-imidazolecarboxamide (R04560, EC 2.1.2.3). Catalysed by phosphoribosylaminoimidazolecarboxamide formyltransferase / IMP cyclohydrolase: purH (ISP08_08640).
11. 1-(5'-Phosphoribosyl)-5-formamido-4-imidazolecarboxamide <=> IMP. IMP + H2O <=> 1-(5'-Phosphoribosyl)-5-formamido-4-imidazolecarboxamide (R01127, EC 3.5.4.10). Catalysed by phosphoribosylaminoimidazolecarboxamide formyltransferase / IMP cyclohydrolase: purH.

## Guanine ribonucleotide biosynthesis, IMP => GDP,GTP (module M00050, complete in this genome)
1. IMP => Xanthosine 5'-phosphate. IMP + NAD+ + H2O <=> Xanthosine 5'-phosphate + NADH + H+ (R01130, EC 1.1.1.205). Catalysed by IMP dehydrogenase: guaB (ISP08_11805).
2. Xanthosine 5'-phosphate => GMP. ATP + Xanthosine 5'-phosphate + Ammonia <=> AMP + Diphosphate + GMP (R01230, EC 6.3.5.2). Catalysed by GMP synthase (glutamine-hydrolysing): guaA (ISP08_11800). Alternatively: ATP + Xanthosine 5'-phosphate + L-Glutamine + H2O <=> AMP + Diphosphate + GMP + L-Glutamate (R01231, EC 6.3.5.2). Catalysed by GMP synthase (glutamine-hydrolysing): guaA.
3. GMP <=> GDP. ATP + GMP <=> ADP + GDP (R00332, EC 2.7.4.8). Catalysed by guanylate kinase: gmk (ISP08_08080).
4. GDP <=> GTP. ATP + GDP <=> ADP + GTP (R00330, EC 2.7.4.6). Catalysed by nucleoside-diphosphate kinase: ndk (ISP08_06840).

## Adenine ribonucleotide biosynthesis, IMP => ADP,ATP (module M00049, complete in this genome)
1. IMP => N6-(1,2-Dicarboxyethyl)-AMP. GTP + IMP + L-Aspartate <=> GDP + Orthophosphate + N6-(1,2-Dicarboxyethyl)-AMP (R01135, EC 6.3.4.4). Catalysed by adenylosuccinate synthase: ISP08_00090.
2. N6-(1,2-Dicarboxyethyl)-AMP => AMP. N6-(1,2-Dicarboxyethyl)-AMP <=> Fumarate + AMP (R01083, EC 4.3.2.2). Catalysed by adenylosuccinate lyase: purB.
3. AMP <=> ADP. ATP + AMP <=> 2 ADP (R00127, EC 2.7.4.3). Catalysed by adenylate kinase: ISP08_03600.
4. ADP <=> ATP. ATP + NDP <=> ADP + Nucleoside triphosphate (R00331, EC 2.7.4.6). Catalysed by nucleoside-diphosphate kinase: ndk.

## Deoxyribonucleotide biosynthesis, ADP/GDP/CDP/UDP => dATP/dGTP/dCTP/dUTP (module M00053, complete in this genome)
1. ADP => dADP. dADP + Thioredoxin disulfide + H2O <=> Thioredoxin + ADP (R02017, EC 1.17.4.1). Catalysed by ribonucleoside-diphosphate reductase alpha chain: nrdE (ISP08_10100); ribonucleoside-diphosphate reductase beta chain: nrdF (ISP08_10095).
2. dADP <=> dATP. ATP + dADP <=> ADP + dATP (R01137, EC 2.7.4.6). Catalysed by nucleoside-diphosphate kinase: ndk.
3. New starting compound: GDP => dGDP. dGDP + Thioredoxin disulfide + H2O <=> GDP + Thioredoxin (R02019, EC 1.17.4.1). Catalysed by ribonucleoside-diphosphate reductase alpha chain: nrdE; ribonucleoside-diphosphate reductase beta chain: nrdF.
4. dGDP <=> dGTP. ATP + dGDP <=> ADP + dGTP (R01857, EC 2.7.4.6). Catalysed by nucleoside-diphosphate kinase: ndk.
5. New starting compound: CDP => dCDP. dCDP + Thioredoxin disulfide + H2O <=> Thioredoxin + CDP (R02024, EC 1.17.4.1). Catalysed by ribonucleoside-diphosphate reductase alpha chain: nrdE; ribonucleoside-diphosphate reductase beta chain: nrdF.
6. dCDP => dCTP. ATP + dCDP <=> ADP + dCTP (R02326, EC 2.7.4.6). Catalysed by nucleoside-diphosphate kinase: ndk.
7. New starting compound: UDP => dUDP. dUDP + Thioredoxin disulfide + H2O <=> Thioredoxin + UDP (R02018, EC 1.17.4.1). Catalysed by ribonucleoside-diphosphate reductase alpha chain: nrdE; ribonucleoside-diphosphate reductase beta chain: nrdF.
8. dUDP => dUTP. ATP + dUDP <=> ADP + dUTP (R02331, EC 2.7.4.6). Catalysed by nucleoside-diphosphate kinase: ndk.

## Adenine ribonucleotide degradation, AMP => Urate (module M00958, partly present)
1. AMP => IMP. Reaction R00181. No gene is listed for this step.
2. IMP => Inosine. IMP + H2O <=> Inosine + Orthophosphate (R01126, EC 3.1.3.5). Catalysed by 5'-nucleotidase / UDP-sugar diphosphatase: ISP08_01475.
3. From the substrate of step 1: AMP => Adenosine. AMP + H2O <=> Adenosine + Orthophosphate (R00183, EC 3.1.3.5). Catalysed by 5'-nucleotidase / UDP-sugar diphosphatase: ISP08_01475.
4. Adenosine => Inosine. Adenosine + H2O <=> Inosine + Ammonia (R01560, EC 3.5.4.4). Catalysed by adenosine deaminase: add (ISP08_11055); purine-nucleoside/S-methyl-5'-thioadenosine phosphorylase / adenosine deaminase: pgeF (ISP08_08185).
5. Inosine <=> Hypoxanthine. Inosine + Orthophosphate <=> Hypoxanthine + alpha-D-Ribose 1-phosphate (R01863, EC 2.4.2.1). Catalysed by purine-nucleoside phosphorylase: deoD (ISP08_03935); purine-nucleoside/S-methyl-5'-thioadenosine phosphorylase / adenosine deaminase: pgeF.
6. Hypoxanthine => Xanthine. Reaction R01768 or R01769. No gene is listed for this step.
7. Xanthine => Urate. Reaction R02103 or R02107. No gene is listed for this step.

## Guanine ribonucleotide degradation, GMP => Urate (module M00959, partly present)
1. GMP => Guanosine. GMP + H2O <=> Guanosine + Orthophosphate (R01227, EC 3.1.3.5). Catalysed by 5'-nucleotidase / UDP-sugar diphosphatase: ISP08_01475.
2. Guanosine <=> Guanine. Guanosine + Orthophosphate <=> Guanine + alpha-D-Ribose 1-phosphate (R02147, EC 2.4.2.1). Catalysed by purine-nucleoside phosphorylase: deoD; purine-nucleoside/S-methyl-5'-thioadenosine phosphorylase / adenosine deaminase: pgeF.
3. Guanine => Xanthine. Reaction R01676. No gene is listed for this step.
4. Xanthine => Urate. Reaction R02103 or R02107. No gene is listed for this step.

## Further reactions
- D-Ribose 5-phosphate => 5-Phospho-alpha-D-ribose 1-diphosphate. ATP + D-Ribose 5-phosphate <=> AMP + 5-Phospho-alpha-D-ribose 1-diphosphate (R01049, EC 2.7.6.1). Catalysed by ribose-phosphate pyrophosphokinase: ISP08_11435.
- 1-(5'-Phosphoribosyl)-5-amino-4-imidazolecarboxamide <=> 5-Amino-4-imidazolecarboxyamide. 1-(5'-Phosphoribosyl)-5-amino-4-imidazolecarboxamide + Diphosphate <=> 5-Amino-4-imidazolecarboxyamide + 5-Phospho-alpha-D-ribose 1-diphosphate (R04378, EC 2.4.2.7). Catalysed by adenine phosphoribosyltransferase: ISP08_06075.
- Hypoxanthine => IMP. IMP + Diphosphate <=> Hypoxanthine + 5-Phospho-alpha-D-ribose 1-diphosphate (R01132, EC 2.4.2.8). Catalysed by hypoxanthine phosphoribosyltransferase: hpt (ISP08_11385).
- Adenine <=> Deoxyadenosine. Deoxyadenosine + Orthophosphate <=> Adenine + 2-Deoxy-D-ribose 1-phosphate (R02557, EC 2.4.2.1). Catalysed by purine-nucleoside phosphorylase: deoD.
- Deoxyadenosine => dAMP. ATP + Deoxyadenosine <=> ADP + dAMP (R02089, EC 2.7.1.76). Catalysed by deoxyadenosine/deoxycytidine kinase: ISP08_10920.
- dAMP <=> dADP. ATP + dAMP <=> ADP + dADP (R01547, EC 2.7.4.3). Catalysed by adenylate kinase: ISP08_03600.
- dAMP <=> Deoxyadenosine. dAMP + H2O <=> Deoxyadenosine + Orthophosphate (R02088, EC 3.1.3.5). Catalysed by 5'-nucleotidase / UDP-sugar diphosphatase: ISP08_01475.
- Deoxyadenosine => Deoxyinosine. Deoxyadenosine + H2O <=> Deoxyinosine + Ammonia (R02556, EC 3.5.4.4). Catalysed by adenosine deaminase: add.
- Deoxyinosine <=> Hypoxanthine. Deoxyinosine + Orthophosphate <=> Hypoxanthine + 2-Deoxy-D-ribose 1-phosphate (R02748, EC 2.4.2.1). Catalysed by purine-nucleoside phosphorylase: deoD.
- AMP <=> Adenine. AMP + Diphosphate <=> Adenine + 5-Phospho-alpha-D-ribose 1-diphosphate (R00190, EC 2.4.2.7). Catalysed by adenine phosphoribosyltransferase: ISP08_06075.
- Adenosine <=> Adenine. Adenosine + Orthophosphate <=> Adenine + alpha-D-Ribose 1-phosphate (R01561, EC 2.4.2.1). Catalysed by purine-nucleoside phosphorylase: deoD; purine-nucleoside/S-methyl-5'-thioadenosine phosphorylase / adenosine deaminase: pgeF.
- Xanthine => Xanthosine 5'-phosphate. Xanthosine 5'-phosphate + Diphosphate <=> Xanthine + 5-Phospho-alpha-D-ribose 1-diphosphate (R02142, EC 2.4.2.22, 2.4.2.8). Catalysed by hypoxanthine phosphoribosyltransferase: hpt; xanthine phosphoribosyltransferase: xpt (ISP08_11815).
- Xanthosine 5'-phosphate => Xanthosine. Xanthosine 5'-phosphate + H2O <=> Xanthosine + Orthophosphate (R02719, EC 3.1.3.5). Catalysed by 5'-nucleotidase / UDP-sugar diphosphatase: ISP08_01475.
- Xanthosine <=> Xanthine. Xanthosine + Orthophosphate <=> Xanthine + alpha-D-Ribose 1-phosphate (R02297, EC 2.4.2.1). Catalysed by purine-nucleoside phosphorylase: deoD.
- P1,P4-Bis(5'-adenosyl)tetraphosphate => ADP. P1,P4-Bis(5'-adenosyl)tetraphosphate + H2O <=> 2 ADP (R00125, EC 3.6.1.41). Catalysed by bis(5'-nucleosyl)-tetraphosphatase (symmetrical): yqeK (ISP08_06270).
- GMP => IMP. IMP + Ammonia + NADP+ <=> GMP + NADPH + H+ (R01134, EC 1.7.1.7). Catalysed by GMP reductase: guaC (ISP08_07450).
- Guanine => GMP. GMP + Diphosphate <=> Guanine + 5-Phospho-alpha-D-ribose 1-diphosphate (R01229, EC 2.4.2.22, 2.4.2.8). Catalysed by hypoxanthine phosphoribosyltransferase: hpt; xanthine phosphoribosyltransferase: xpt.
- dGTP => dGMP. dGTP + H2O <=> dGMP + Diphosphate (R01855, EC 3.6.1.-). Catalysed by XTP/dITP diphosphohydrolase: ISP08_08295.
- dGMP <=> Deoxyguanosine. dGMP + H2O <=> Deoxyguanosine + Orthophosphate (R01968, EC 3.1.3.5). Catalysed by 5'-nucleotidase / UDP-sugar diphosphatase: ISP08_01475.
- Deoxyguanosine <=> dGMP. ATP + Deoxyguanosine <=> ADP + dGMP (R01967, EC 2.7.1.113). Catalysed by deoxyguanosine kinase: ISP08_10915.
- dGMP <=> dGDP. ATP + dGMP <=> ADP + dGDP (R02090, EC 2.7.4.8). Catalysed by guanylate kinase: gmk.
- N6-Succino-2-amino-2'-deoxyadenylate => dZMP. N6-Succino-2-amino-2'-deoxyadenylate <=> dZMP + Fumarate (R12851, EC 4.3.2.2). Catalysed by adenylosuccinate lyase: purB.
- dZMP => dZDP. dZMP + ATP <=> dZDP + ADP (R12852, EC 2.7.4.8). Catalysed by guanylate kinase: gmk.
- dZDP => dZTP. dZDP + ATP <=> dZTP + ADP (R12853, EC 2.7.4.6). Catalysed by nucleoside-diphosphate kinase: ndk.
- Deoxyguanosine <=> Guanine. Deoxyguanosine + Orthophosphate <=> Guanine + 2-Deoxy-D-ribose 1-phosphate (R01969, EC 2.4.2.1). Catalysed by purine-nucleoside phosphorylase: deoD.
- GTP => Guanosine 3'-diphosphate 5'-triphosphate. ATP + GTP <=> AMP + Guanosine 3'-diphosphate 5'-triphosphate (R00429, EC 2.7.6.5). Catalysed by GTP diphosphokinase / guanosine-3',5'-bis(diphosphate) 3'-diphosphatase: ISP08_06080; GTP pyrophosphokinase: ISP08_02525, ISP08_08950.
- Guanosine 3'-diphosphate 5'-triphosphate <=> Guanosine 3',5'-bis(diphosphate). Guanosine 3'-diphosphate 5'-triphosphate + H2O <=> Guanosine 3',5'-bis(diphosphate) + Orthophosphate (R03409, EC 3.6.1.11, 3.6.1.40). Catalysed by exopolyphosphatase / guanosine-5'-triphosphate,3'-diphosphate pyrophosphatase: ppx (ISP08_00735).
- Guanosine 3',5'-bis(diphosphate) <=> GDP. Guanosine 3',5'-bis(diphosphate) + H2O <=> GDP + Diphosphate (R00336, EC 3.1.7.2). Catalysed by GTP diphosphokinase / guanosine-3',5'-bis(diphosphate) 3'-diphosphatase: ISP08_06080.
- IDP <=> ITP. ATP + IDP <=> ADP + ITP (R00722, EC 2.7.4.6). Catalysed by nucleoside-diphosphate kinase: ndk.
- ITP => IMP. ITP + H2O <=> IMP + Diphosphate (R00720, EC 3.6.1.66). Catalysed by XTP/dITP diphosphohydrolase: ISP08_08295.
- ADP-ribose => D-Ribose 5-phosphate. ADP-ribose + H2O <=> AMP + D-Ribose 5-phosphate (R01054, EC 3.6.1.13, 3.6.1.-). Catalysed by ADP-ribose diphosphatase: ISP08_06720.
- alpha-D-Ribose 1-phosphate <=> D-Ribose 5-phosphate (R01057, EC 5.4.2.2, 5.4.2.7). Catalysed by phosphoglucomutase: ISP08_08730; phosphopentomutase: deoB (ISP08_03950).
- XTP => Xanthosine 5'-phosphate. XTP + H2O <=> Xanthosine 5'-phosphate + Diphosphate (R02720, EC 3.6.1.66). Catalysed by XTP/dITP diphosphohydrolase: ISP08_08295.
- dIDP <=> dITP. ATP + dIDP <=> ADP + dITP (R03530, EC 2.7.4.6). Catalysed by nucleoside-diphosphate kinase: ndk.
- dITP => 2'-Deoxyinosine 5'-phosphate. dITP + H2O <=> 2'-Deoxyinosine 5'-phosphate + Diphosphate (R03531, EC 3.6.1.66). Catalysed by XTP/dITP diphosphohydrolase: ISP08_08295.
- 2',3'-Cyclic AMP => 3'-AMP. 2',3'-Cyclic AMP + H2O <=> 3'-AMP (R03537, EC 3.1.4.16). Catalysed by 2',3'-cyclic-nucleotide 2'-phosphodiesterase / 3'-nucleotidase: ISP08_08855; 2',3'-cyclic-nucleotide 2'-phosphodiesterase: ISP08_07665.
- 3'-AMP => Adenosine. 3'-AMP + H2O <=> Adenosine + Orthophosphate (R01562, EC 3.1.3.6). Catalysed by 2',3'-cyclic-nucleotide 2'-phosphodiesterase / 3'-nucleotidase: ISP08_08855.
- 2',3'-Cyclic GMP => Guanosine 3'-phosphate. 2',3'-Cyclic GMP + H2O <=> Guanosine 3'-phosphate (R05135, EC 3.1.4.16). Catalysed by 2',3'-cyclic-nucleotide 2'-phosphodiesterase / 3'-nucleotidase: ISP08_08855; 2',3'-cyclic-nucleotide 2'-phosphodiesterase: ISP08_07665.
- Guanosine 3'-phosphate => Guanosine. Guanosine 3'-phosphate + H2O <=> Guanosine + Orthophosphate (R02148, EC 3.1.3.6). Catalysed by 2',3'-cyclic-nucleotide 2'-phosphodiesterase / 3'-nucleotidase: ISP08_08855.
- Sulfate => Adenylyl sulfate. ATP + Sulfate <=> Diphosphate + Adenylyl sulfate (R00529, EC 2.7.7.4). Catalysed by sulfate adenylyltransferase: sat (ISP08_01695).
- Adenylyl sulfate => 3'-Phosphoadenylyl sulfate. ATP + Adenylyl sulfate <=> ADP + 3'-Phosphoadenylyl sulfate (R00509, EC 2.7.1.25). Catalysed by adenylylsulfate kinase: cysC (ISP08_01700).

## Modules complete in this genome
- De novo purine biosynthesis, PRPP + glutamine => IMP (M00048)
- Adenine ribonucleotide biosynthesis, IMP => ADP,ATP (M00049)
- Guanine ribonucleotide biosynthesis, IMP => GDP,GTP (M00050)
- Deoxyribonucleotide biosynthesis, ADP/GDP/CDP/UDP => dATP/dGTP/dCTP/dUTP (M00053)
- PRPP biosynthesis, ribose-5P => PRPP (M00005)
